Affected pathways in Duchenne muscular dystrophy
Danio rerio pathway, WikiPathways WP5356
This pathway was inferred from Homo sapiens pathway WP5356.gpml (WP5356_r139788) with a 85.0% conversion rate.
Classified as: inflammatory macrophage; muscular disease pathway; muscular disease; alternatively activated macrophage; Duchenne muscular dystrophy; muscle cell; disease pathway; macrophage; altered calcium/calcium-mediated signaling pathway; mesenchymal stem cell

DMD (Duchenne Muscular Dystrophy) is a genetic disorder that primarily affects muscles in the body, causing progressive muscle weakness and wasting. It is caused by mutations in the DMD gene, which results in a deficiency or absence of the protein dystrophin, leading to muscle degeneration.

DMD is characterized by abnormal calcium levels resulting from dysfunction in the muscle cell membrane. This leads to the uncontrolled opening of the mitochondrial permeability transition pore (mPTP) which inhibits ATP synthesis and thus, drives the cell into apoptosis. This influx activates a cascade of harmful events, including increased production of reactive oxygen species (ROS) and activation of proteases that can damage the cell structure of muscle fibers. 
The lack of the dystrophin protein affects essential components for muscle contraction namely the Disassembled Dystrophin-associated glycoprotein complex (DAPC) which disturbs the normal contraction-relaxation process of the muscle in DMD. Sustained contractions occur due to the high calcium influx causing muscle stiffness and fibrosis, which are known characteristics of DMD. 

Indeed, fibrosis is commonly stimulated in dystrophic muscle cells as a result of the upregulation of several pro-fibrotic transcription factors such as SERPINE1, SCX and GL1. Hence, excessive amounts of collagen and fibronectin are produced, enhancing fibrosis. 

All these events cause chronic inflammation in the muscle cell, attracting pro-inflammatory cytokines, chemokines and other inflammatory mediators. The chronic inflammation in DMD can further perpetuate muscle degeneration, fibrosis, and impaired muscle function.

Acknowledgments: Bria Jackson, Amaia Alvarez van Schie, Otto Rämö, Tuneille Adelaar

Steps of the pathway:
- dmd => dmd (catalysed by dmd)
- dmd -| dtna:sntb1:sgca:sspn:dmd:dag1 complex (PMID 12787784)
- dmd stimulates saraf
- dmd stimulates Membrane tear
- dmd stimulates SLN
- dtna:sntb1:sgca:sspn:dmd:dag1 complex binds saraf
- dtna:sntb1:sgca:sspn:dmd:dag1 complex stimulates Ca²⁺ (PMID 11917091)
- saraf stimulates Ca²⁺
- Ca²⁺ stimulates SERCA1
- SERCA1 -> Ca²⁺
- Ca²⁺ stimulates PLA2G2A
- Ca²⁺ stimulates cybb
- Ca²⁺ stimulates capn3a
- Ca²⁺ stimulates (mcu, MCUB)
- Ca²⁺ modifies vdac1:tomm20b:sigmar1 complex
- PLA2G2A stimulates [Digestion of cell membrane] (Digestion of cell membrane)
- [Digestion of cell membrane] stimulates [Inflammatory pathways]
- [Inflammatory pathways] -| [Muscular regeneration]
- [Inflammatory pathways] stimulates [Autophagy]
- [Muscular regeneration] stimulates [Fibrosis]
- [Fibrosis] stimulates Muscle stiffness
- [Autophagy] stimulates DAMPs
- DAMPs stimulates cell
- cell stimulates il10
- cell stimulates tgfb1a
- tgfb1a stimulates (IL1A, IL6, tnfb)
- tgfb1a -| nos2b
- (IL1A, IL6, tnfb) stimulates nos2b
- nos2b binds L-Arginine
- L-Arginine => NO
- NO stimulates [Oxidative stress]
- [Oxidative stress] stimulates [Necrosis]
- [Oxidative stress] stimulates [Inflammatory pathways]
- [Inflammatory pathways] stimulates [Fibrosis]
- [Inflammatory pathways] stimulates Fibro-adipogenic progenitors
- Fibro-adipogenic progenitors stimulates [Fibroblast differentiation]
- [Fibroblast differentiation] stimulates [Fibrosis]
- cell stimulates (IL1A, IL6, tnfb)
- cybb stimulates [Apoptosis]
- [Apoptosis] stimulates Loss of mitochondria
- [Apoptosis] stimulates DAMPs
- Loss of mitochondria -| ATP
- ATP stimulates [Necrosis]
- [Necrosis] stimulates [Inflammatory pathways]
- capn3a stimulates [Proteasome degradation]
- (mcu, MCUB) stimulates [Ca²⁺]mito [mitochondria]
- [Ca²⁺]mito [mitochondria] stimulates casp9 [mitochondria]
- [Ca²⁺]mito [mitochondria] -| [Unfolded protein response]
- [Ca²⁺]mito [mitochondria] stimulates ppifb:vdac1:slc25a5 complex
- casp9 [mitochondria] stimulates [Apoptosis]
- [Unfolded protein response] stimulates [Apoptosis]
- ppifb:vdac1:slc25a5 complex -| ATP
- ppifb:vdac1:slc25a5 complex => ROS
- ROS stimulates [Oxidative stress]
- ROS stimulates Lactate
- [Oxidative stress] stimulates nfkb1
- nfkb1 stimulates [Inflammatory pathway]
- [Inflammatory pathway] stimulates (Proteoglycans, si:dkey-9l20.3)
- [Inflammatory pathway] stimulates [Inflammatory response]
- (Proteoglycans, si:dkey-9l20.3) stimulates [Fibrosis]
- Lactate stimulates ROS (PMID 31506428)
- vdac1:tomm20b:sigmar1 complex stimulates [Ca²⁺]mito [mitochondria]
- vdac1:tomm20b:sigmar1 complex stimulates ROS [mitochondria]
- vdac1:tomm20b:sigmar1 complex -| hspa9 [mitochondria]
- ROS [mitochondria] stimulates ppifb:vdac1:slc25a5 complex
- hspa9 [mitochondria] stimulates ppifb:vdac1:slc25a5 complex
- Ca²⁺ modifies tnni1a
- tnni1a stimulates [Muscle contraction]
- [Muscle contraction] stimulates Sustained muscle contraction
- Sustained muscle contraction stimulates [Necrosis]
- Sustained muscle contraction stimulates Muscle stiffness
- Sustained muscle contraction stimulates [Inflammatory pathways]
- Membrane tear => Loss of membrane integrity
- Membrane tear stimulates Ca²⁺
- Loss of membrane integrity -| [mTOR]
- [mTOR] stimulates [Muscular regeneration]
- SLN -| SERCA1
- Ca²⁺ stimulates pla2g4ab
- Ca²⁺ stimulates capn3a (PMID 27621596, 26088163, 33897454)
- pla2g4ab catalyses ROS
- pla2g4ab stimulates [Phospholipid membrane digestion]
- ROS stimulates [Autophagy]
- [Phospholipid membrane digestion] stimulates Prostaglandins
- [Phospholipid membrane digestion] stimulates Leukotrienes
- [Phospholipid membrane digestion] stimulates Platelet-activating factor
- Prostaglandins stimulates [Inflammatory pathways]
- Leukotrienes stimulates [Inflammatory pathways]
- Platelet-activating factor stimulates [Inflammatory pathways]
- capn3a stimulates [SOCE]
- capn3a -| NFKBIA (PMID 27621596)
- NFKBIA -| nfkb1 (PMID 27621596)
- nfkb1 stimulates [Inflammatory pathways] (PMID 27621596)
- stim1a stimulates saraf
- stim1a stimulates orai1a
- orai1a stimulates saraf
- tnfb stimulates nfkb1
- IL6 stimulates nfkb1
- (casq1b, trdn) binds Ca²⁺
- (casq1b, trdn) binds ryr1a
- Ca²⁺ modifies (itpr2, FO834850.1, itpr1a)
- (itpr2, FO834850.1, itpr1a) => [Ca²⁺]mito [mitochondria]
- (itpr2, FO834850.1, itpr1a) -> Ca²⁺
- (itpr2, FO834850.1, itpr1a) -| [Mitophagy]
- (itpr2, FO834850.1, itpr1a) stimulates ppifb:vdac1:slc25a5 complex
- Ca²⁺ stimulates camk2d1
- camk2d1 stimulates (prkaa1, prkaa2)
- (prkaa1, prkaa2) -| [Muscular regeneration]
- [Mitophagy] stimulates [Inflammatory pathway] (PMID 34357020)
- (Cl⁻, H₂O₂) => HOCl (catalysed by epx [vesicle])
- HOCl -> HOCl
- HOCl stimulates [Oxidative stress]
- dmd stimulates FKBP1A
- FKBP1A -| ryr1a
- [Parkin pathway] stimulates [Mitophagy]
- (cacna1fb, cacna1sb, cacnb2a, cacnb1, cacna2d1a, cacng1a) stimulates ryr1a
- Ang 2 stimulates ROS
- Ang 2 stimulates agtr1b
- agtr1b stimulates (smad2, smad3a)
- agtr1b stimulates NOX4
- agtr1b stimulates [RAS-MAPK pathway]
- (smad2, smad3a) stimulates smad4a:smad2:smad3a complex
- (smad2, smad3a) stimulates [RAS-MAPK pathway]
- smad4a:smad2:smad3a complex stimulates Fibro-adipogenic progenitors (PMID 31865646)
- smad4a:smad2:smad3a complex stimulates serpine1 [nucleus]
- smad4a:smad2:smad3a complex stimulates scxa [nucleus]
- serpine1 [nucleus] -| plaub [nucleus]
- serpine1 [nucleus] stimulates (Fibronectin, Collagen)
- plaub [nucleus] -| [Fibrosis]
- (Fibronectin, Collagen) stimulates [Fibrosis]
- scxa [nucleus] stimulates (Fibronectin, Collagen)
- [RAS-MAPK pathway] stimulates (mmp2, mmp9)
- (mmp2, mmp9) stimulates (Fibronectin, Collagen)
- NOX4 stimulates ROS
- ROS stimulates tgfb1a (PMID 36278481)
- tgfb1a stimulates (IL6, il1fma, tnfb)
- tgfb1a stimulates tgfbr2a:tgfbr1a complex
- tgfb1a -| [Inflammatory response]
- tgfb1a stimulates Fibroblast activation
- tgfb1a stimulates ccn2a
- (IL6, il1fma, tnfb) stimulates [Inflammatory pathway]
- tgfbr2a:tgfbr1a complex stimulates (smad2, smad3a)
- tgfbr2a:tgfbr1a complex stimulates [RAS-MAPK pathway]
- Fibroblast activation stimulates (Fibronectin, Collagen)
- ccn2a stimulates Fibroblast activation
- gli1 [nucleus] stimulates Fibro-adipogenic progenitors
- gli1 [nucleus] stimulates (Fibronectin, Collagen)
- Ca²⁺ => Ca²⁺
- Ca²⁺ -> Ca²⁺
- Na⁺ -> Na⁺
- OPN stimulates tgfb1a
- fgg:fgb:angptl2b complex stimulates Macrophage
- Macrophage stimulates (mmp2, mmp9)
- Macrophage stimulates tgfb1a

Also drawn, without a connecting line: (trpc3, trpc1, trpc6b); NE [vesicle]; Sodium regulators

Gene products (66): casp9, vdac1, ppifb, itpr2, ryr1a, FO834850.1, cybb, mmp2, saraf, tomm20b, gli1, mcu, itpr1a, dmd, si:dkey-9l20.3, tnni1a, capn3a, tgfb1a, slc25a5, mmp9, sigmar1, hspa9, tgfbr2a, tgfbr1a, smad4a, smad2, smad3a, serpine1, scxa, plaub, il6, il1fma, nox4, ccn2a, tnfb, agtr1b, dtna, sntb1, sgca, sspn, dag1, stim1a, orai1a, cacna1fb, cacna1sb, cacnb2a, cacnb1, cacna2d1a, cacng1a, sln, il10, nfkb1, pla2g4ab, trpc3, trpc1, trpc6b, casq1b, trdn, camk2d1, prkaa1, prkaa2, nos2b, epx, fgg, fgb, angptl2b

Small molecules: Lactate, [Ca²⁺]mito, Ca²⁺, ROS, ATP, Fibronectin, Collagen, Ang 2, Platelet-activating factor, Leukotrienes, Prostaglandins, Na⁺, Cl⁻, NO, H₂O₂, HOCl, L-Arginine

Linked pathways: Oxidative stress; Unfolded protein response; Fibroblast differentiation; Necrosis; Fibrosis; Apoptosis; Parkin pathway; Mitophagy; Proteasome degradation; Digestion of cell membrane; Muscle contraction; Inflammatory pathway; Inflammatory response; RAS-MAPK pathway; mTOR; Muscular regeneration; SOCE; Phospholipid membrane digestion; Inflammatory pathways; Autophagy
Diagram labels: Disassembled Dystrophin-associated glycoprotein complex (DAPC); Legend; Conversion; Inefficient myofiber repair; Stimulation; Muscle cell; Impaired muscle contraction; Modification; Inhibition; Catalysis; Inflammatory pathway; Sarcoplasmic reticulum; M2 macrophage; M1 macrophage; MAMs; Mitochondria; Neutrophil; mPTP; Mitochondrial dysfunction; L-type calcium channel (LTCC); Nucleus; Fibrinogen; Fibrosis pathway
Notes on components:
- casp9: "Caspase 9" originally
- ppifb: "CyP-D" originally
- PLA2G2A: "Phospholipase A2" originally
- tomm20b: "TOM" originally
- gli1: "GL1" originally
- tnni1a: "Troponin" originally
- capn3a: "Calpain-3" originally
- sigmar1: "Sig-1R" originally
- serpine1: Also known as plasminogen activator inhibitor-1 PAI-1
- plaub: Also known as Urokinase-type plasminogen inhibitor (uPA)
- Ang 2: "angiotensin 2 (Ang 2)" Peptide hormone; "Asp-Arg-Val-Tyr-Ile-His-Pro-Phe Angiotensin I is converted to angiotensin II (AII) through removal of two C-terminal residues by the enzyme angiotensin-converting enzyme (ACE), primarily through ACE within the lung (but also present in endothelial cells, kidney epithelial cells, and the brain). Angiotensin II acts on the central nervous system to increase vasopressin production, and also acts on venous and arterial smooth muscle to cause vasoconstriction. Angiotensin II also increases aldosterone secretion; it therefore acts as an endocrine, autocrine/paracrine, and intracrine hormone." Source: "https://en.wikipedia.org/wiki/Angiotensin#Angiotensin_II"
- IL6: In DMD, IL-6 is upregulated due to recurrent activation of the M1 macrophages by DAMPs. When upregulated for prolonged periods of time, the IL-6 will cause chronic inflammation and also reduce the population of the satellite cells that are needed for muscle regeneration.
- dtna: "Dystrobrevin alpha" originally
- sntb1: "Syntrophin beta-1" originally
- sgca: "alpha sarcoglycan" originally
- sspn: "Sarcospan" originally
- dmd: "Dystrophin" originally
- dag1: "Dystroglycan 1" originally
- cacna1fb: Voltage-dependent L-type calcium channel subunit alpha-1F
- cacna1sb: Voltage-dependent L-type calcium channel subunit alpha-1S
- cacnb2a: Voltage-dependent L-type calcium channel subunit beta-2
- cacnb1: Voltage-dependent L-type calcium channel subunit beta-1. Only isoform 2 is present in skeletal muscles
- cacna2d1a: Voltage-dependent calcium channel subunit alpha-2/delta-1. Only isoform 1 is found in the skeletal muscles
- cacng1a: Voltage-dependent calcium channel subunit gamma-1
- FKBP1A: "Calstabin-1" originally. Often, there is Ca²⁺ leakage from the RyRs in the SR, but this process is limited by calstabin-1. Calstabin-1 is a protein which has a high affinity for RyR, stimulated by the dystrophin. However, due to DMD mutations and thus reduction of dystrophin, the Calstabin-1 no longer binds with such a high affinity to the RyR, thus not blocking the calcium leakage
- SLN: "Sarcolipin" originally
- NFKBIA: "IκBα" in original source
- capn3a: "Calpain-3" in original source
- Leukotrienes: When leukocytes degrade phospholipid cell membranes, they also break down a type of phospholipid present called arachidonic acid. Break down of this arachidonic acid leads to the release of leukotrines, of which there are a wide variety. It is not yet known which exact leukotrine(s) play a role in the DMD pathophysiology, hence the use of the term "leukotrine" as a whole. Reference: Cuzzo B, Lappin SL. Physiology, Leukotrienes. [Updated 2022 Aug 22]. In: StatPearls [Internet]. Treasure Island (FL): StatPearls Publishing; 2022 Jan-. Available from: https://www.ncbi.nlm.nih.gov/books/NBK526114/
- Prostaglandins: Prostaglandins are released when phospholipid membranes are broken down. Although hundreds of prostaglandins exist which can influence the inflammatory pathways, no specific ones were highlighted with regards to the DMD pathophysiology
- pla2g4ab: "Phospholipase A2" in original source
- ROS: There are three primary reactive oxygen species (ROS) which are prevalent within the mitochondria, including the superoxide anions (O2-), the hydroxyl radicals (OH-) and the hydrogen peroxide (H₂O₂). These three, and possibly more, likely play a role in the DMD pathophysiology, however the exact type of ROS was not mentioned in the papers searched, thus the term ROS is used broadly here
- [Inflammatory pathways]: Although the immune response functions to heal cells and tissues after damage, often when there is chronic inflammation (as is the case in DMD), the immune cells and the cytokines they secrete end up having detrimental effects, such as promoting oxidative stress, autophagy and necrosis.
- trpc3: Short transient receptor potential channel 3
- trpc1: Short transient receptor potential channel 1
- trpc6b: Short transient receptor potential channel 6
- Sodium regulators: The increased permeability can also induce Na influx to the cells, allongside Ca influx. THe cells prioritize the efflux of Na, indusing further Ca influx
- trdn: "Triadin" originally
- camk2d1: "CaMK2" originally
- NE: Neutrophil elastase (NE) is a type of serine protease which promotes the formation of neutrophil extracellular traps (NETs), which themselves function to trap invading microbes but also cuase tissue damage as collateral. Although possibly playing a role in the pathophysiology of DMD, it is not yet confirmed if NETs contribute to the muscle damage
- HOCl: Hypochlorous acid (HOCl) is a type of reactive oxygen species which is produced within neutrophils, and can enter the muscle tissue where it promotes oxidative stress
- nos2b: "iNOS" in original source
- epx: Myeloperoxidase (MPO) is a potent enzyme which catalyses the production of hypochlorous acid (HOCl) when hydrogen peroxide (H₂O₂) and chloride ions (Cl-) are present within the neutrophil.
Literature for components:
- Lactate: PMID 14617293
- ryr1a: PMID 34884796
- [Fibroblast differentiation]: PMID 31865646
- cybb: PMID 33897454
- PLA2G2A: PMID 7633184
- saraf: PMID 23426965
- gli1: PMID 31865646
- itpr1a: PMID 33569379
- SERCA1: PMID 33822956
- tnni1a: PMID 21130639
- dmd: PMID 34681707
- tgfb1a: PMID 34680483, 31108916
- [Muscle contraction]: PMID 21130639
- [Inflammatory pathway]: PMID 24127541
- OPN: PMID 31108916
- serpine1: PMID 24877152, 15841310
- scxa: PMID 31108916
- plaub: PMID 24877152
- Ang 2: PMID 24877152
- [RAS-MAPK pathway]: PMID 24877152, 33396334
- IL6: PMID 34680483
- il1fma: PMID 34680483
- smad2: PMID 24877152
- smad3a: PMID 24877152
- NOX4: PMID 36278481
- ccn2a: PMID 28413459
- tnfb: PMID 34680483
- agtr1b: PMID 24877152
- orai1a: PMID 26088163, 27621596, 33897454
- [mTOR]: PMID 20826549
- [Muscular regeneration]: PMID 20826549, 34680483
- dmd: PMID 33897454, NA
- FKBP1A: PMID 26088163
- SLN: PMID 35044855
- IL1A: PMID 34680483
- il10: PMID 34680483
- nfkb1: PMID 27621596
- NFKBIA: PMID 27621596
- [SOCE]: PMID NA, 33897454
- capn3a: PMID 26088163, 27621596, 33897454
- [Phospholipid membrane digestion]: PMID 33897454
- tgfb1a: PMID 34680483
- pla2g4ab: PMID 33897454
- [Inflammatory pathways]: PMID 27621596, 33897454
- [Muscular regeneration]: PMID 34680483
- nfkb1: PMID 26798425
- Sodium regulators: PMID 33897454
- Na⁺: PMID 33897454
- Ca²⁺: PMID 33897454
- [Fibrosis]: PMID 25103971
- trdn: PMID 19451205
- camk2d1: PMID 20826549, 33897454
- [Oxidative stress]: PMID 34680483
- [Necrosis]: PMID 34680483
- NO: PMID 34680483
- NE: PMID 34680483
- HOCl: PMID 34680483
- nos2b: PMID 34680483
- epx: PMID 34680483
References:
- Miyatake S et al. (2016) Anti-inflammatory drugs for Duchenne muscular dystrophy: focus on skeletal muscle-releasing factors. Drug Des Devel Ther. PMID 27621596
- Mareedu S et al. (2021) Abnormal Calcium Handling in Duchenne Muscular Dystrophy: Mechanisms and Potential Therapies. Front Physiol. PMID 33897454
- Hammers DW (2022) NOX4 inhibition promotes the remodeling of dystrophic muscle. JCI Insight. PMID 36278481
- Rodriguez-Gonzalez M et al. (2020) Role of the Renin-Angiotensin-Aldosterone System in Dystrophin-Deficient Cardiomyopathy. Int J Mol Sci. PMID 33396334
- Chambers PJ et al. (2022) Role of SERCA and sarcolipin in adaptive muscle remodeling. Am J Physiol Cell Physiol. PMID 35044855
- Zabłocka B et al. (2021) Disrupted Calcium Homeostasis in Duchenne Muscular Dystrophy: A Common Mechanism behind Diverse Consequences. Int J Mol Sci. PMID 34681707
- Budzinska M et al. (2021) The role of mitochondria in Duchenne muscular dystrophy. J Physiol Pharmacol. PMID 34374652
- Harisseh R et al. (2013) Involvement of TRPV2 and SOCE in calcium influx disorder in DMD primary human myotubes with a specific contribution of α1-syntrophin and PLC/PKC in SOCE regulation. Am J Physiol Cell Physiol. PMID 23426965
- Nogami K et al. (2021) Pharmacological activation of SERCA ameliorates dystrophic phenotypes in dystrophin-deficient mdx mice. Hum Mol Genet. PMID 33822956
- Shkrob MA et al. (2012) Pathways Disturbed in Duchenne Muscular Dystrophy Doi: 10.2174/978160805437411201010104. PMID NA
- Lugrin J et al. (2014) The role of oxidative stress during inflammatory processes. Biol Chem. PMID 24127541
- Angebault C et al. (2020) Metformin Reverses the Enhanced Myocardial SR/ER-Mitochondria Interaction and Impaired Complex I-Driven Respiration in Dystrophin-Deficient Mice. Front Cell Dev Biol. PMID 33569379
- Burr AR et al. (2015) Genetic evidence in the mouse solidifies the calcium hypothesis of myofiber death in muscular dystrophy. Cell Death Differ. PMID 26088163
- Driscoll KE (1994) Macrophage inflammatory proteins: biology and role in pulmonary inflammation. Exp Lung Res. PMID 7882902
- Lindahl M et al. (1995) Phospholipase A2 activity in dystrophinopathies. Neuromuscul Disord. PMID 7633184
- Tauffenberger A et al. (2019) Lactate and pyruvate promote oxidative stress resistance through hormetic ROS signaling. Cell Death Dis. PMID 31506428
- Nagamine Y et al. (2005) Transcriptional and posttranscriptional regulation of the plasminogen activator system. Thromb Haemost. PMID 15841310
- Moratal C et al. (2019) Control of Muscle Fibro-Adipogenic Progenitors by Myogenic Lineage is Altered in Aging and Duchenne Muscular Dystrophy. Cell Physiol Biochem. PMID 31865646
- Kharraz Y et al. (2014) Understanding the process of fibrosis in Duchenne muscular dystrophy. Biomed Res Int. PMID 24877152
- Song Y et al. (2017) Expression levels of TGF-β1 and CTGF are associated with the severity of Duchenne muscular dystrophy. Exp Ther Med. PMID 28413459
- Blake DJ et al. (2002) Function and genetics of dystrophin and dystrophin-related proteins in muscle. Physiol Rev. PMID 11917091
- Chen X et al. (2009) Role of matrix metalloproteinases in skeletal muscle: migration, differentiation, regeneration and fibrosis. Cell Adh Migr. PMID 19667757
- Lacourpaille L et al. (2014) New insights on contraction efficiency in patients with Duchenne muscular dystrophy. J Appl Physiol (1985). PMID 25103971
- Ismaeel A et al. (2019) Role of Transforming Growth Factor-β in Skeletal Muscle Fibrosis: A Review. Int J Mol Sci. PMID 31108916
- Tulangekar A et al. (2021) Inflammation in Duchenne Muscular Dystrophy-Exploring the Role of Neutrophils in Muscle Damage and Regeneration. Biomedicines. PMID 34680483
- Shkrob MA et al. (2012) Pathways Disturbed in Duchenne Muscular Dystrophy 10.2174/978160805437411201010104. PMID NA
- Dalkilic I et al. (2003) Muscular dystrophies: genes to pathogenesis. Curr Opin Genet Dev. PMID 12787784
- Trabold O et al. (2003) Lactate and oxygen constitute a fundamental regulatory mechanism in wound healing. Wound Repair Regen. PMID 14617293
- Reid AL et al. (2021) The Interplay of Mitophagy and Inflammation in Duchenne Muscular Dystrophy. Life (Basel). PMID 34357020
- Harr MW et al. (2010) Apoptosis and autophagy: decoding calcium signals that mediate life or death. Cold Spring Harb Perspect Biol. PMID 20826549
- Kasza KE et al. (2011) Dynamics and regulation of contractile actin-myosin networks in morphogenesis. Curr Opin Cell Biol. PMID 21130639
- Knollmann BC (2009) New roles of calsequestrin andtriadin in cardiac muscle. J Physiol. PMID 19451205
- Dubinin MV et al. (2020) Transport of Ca(2+) and Ca(2+)-dependent permeability transition in heart mitochondria in the early stages of Duchenne muscular dystrophy. Biochim Biophys Acta Bioenerg. PMID 32569663
- Klingler W et al. (2012) The role of fibrosis in Duchenne muscular dystrophy. Acta Myol. PMID 23620650
- Shkrob MA et al. (2012) Pathways Disturbed in Duchenne Muscular Dystrophy From Knowledge Networks to Biological Models. PMID NA
- Meyer P et al. (2021) Skeletal Ryanodine Receptors Are Involved in Impaired Myogenic Differentiation in Duchenne Muscular Dystrophy Patients. Int J Mol Sci. PMID 34884796
- Björn C Knollmann (2009) New roles of calsequestrin and triadin in cardiac muscle . PMID 19451205
- Choi MH et al. (2016) Oxidative Stress-Mediated Skeletal Muscle Degeneration: Molecules, Mechanisms, and Therapies. Oxid Med Cell Longev. PMID 26798425